Ubiquinone biosynthesis in Alligator sinensis

Class: Cofactor biosynthesis. Proteins placed by automatic annotation (unreviewed entries).

Member: 2-methoxy-6-polyprenyl-1,4-benzoquinol methylase (EC 2.1.1.201). Genes: COQ5 (A0A1U7RH12)
  a 2-methoxy-6-(all-trans-polyprenyl)benzene-1,4-diol + S-adenosyl-L-methionine = a 5-methoxy-2-methyl-3-(all-trans-polyprenyl)benzene-1,4-diol + S-adenosyl-L-homocysteine + H(+) [RHEA:28286]
Member: 3-demethylubiquinol 3-O-methyltransferase (EC 2.1.1.64); polyprenyldihydroxybenzoate methyltransferase (EC 2.1.1.114). Genes: COQ3 (A0A1U7RWY3)
  a 3-demethylubiquinol + S-adenosyl-L-methionine = a ubiquinol + S-adenosyl-L-homocysteine + H(+) [RHEA:44380]
  a 3-demethylubiquinone + S-adenosyl-L-methionine = a ubiquinone + S-adenosyl-L-homocysteine [RHEA:81215]
  a 3,4-dihydroxy-5-(all-trans-polyprenyl)benzoate + S-adenosyl-L-methionine = a 4-hydroxy-3-methoxy-5-(all-trans-polyprenyl)benzoate + S-adenosyl-L-homocysteine + H(+) [RHEA:44452]
Member: 4-hydroxybenzoate polyprenyltransferase (EC 2.5.1.39). Genes: COQ2 (A0A1U7SYD7)
  an all-trans-polyprenyl diphosphate + 4-hydroxybenzoate = a 4-hydroxy-3-(all-trans-polyprenyl)benzoate + diphosphate [RHEA:44504]
  all-trans-decaprenyl diphosphate + 4-hydroxybenzoate = 4-hydroxy-3-(all-trans-decaprenyl)benzoate + diphosphate [RHEA:44564]
  all-trans-nonaprenyl diphosphate + 4-hydroxybenzoate = 4-hydroxy-3-(all-trans-nonaprenyl)benzoate + diphosphate [RHEA:17709]
Member: 4-hydroxybenzoate polyprenyltransferase (EC 2.5.1.39). Genes: UBIAD1 (A0A3Q0HC68)
  all-trans-decaprenyl diphosphate + 4-hydroxybenzoate = 4-hydroxy-3-(all-trans-decaprenyl)benzoate + diphosphate [RHEA:44564]
  menadiol + (2E,6E,10E)-geranylgeranyl diphosphate = menaquinol-4 + diphosphate [RHEA:74083]
Member: 4-hydroxy-3-methoxy-5-polyprenylbenzoate decarboxylase (EC 4.1.1.130). Genes: COQ4 (A0A1U7S2H0)
  a 4-hydroxy-3-methoxy-5-(all-trans-polyprenyl)benzoate + H(+) = a 2-methoxy-6-(all-trans-polyprenyl)phenol + CO2 [RHEA:81179]
Member: 2-methoxy-6-polyprenylphenol 4-hydroxylase (EC 1.14.15.46); 4-hydroxy-3-polyprenylbenzoate 5-hydroxylase (EC 1.14.15.45). Genes: LOC102388055 (A0A3Q0GBQ4)
  a 2-methoxy-6-(all-trans-polyprenyl)phenol + 2 reduced [2Fe-2S]-[ferredoxin] + O2 + 2 H(+) = a 2-methoxy-6-(all-trans-polyprenyl)benzene-1,4-diol + 2 oxidized [2Fe-2S]-[ferredoxin] + H2O [RHEA:81183]
  a 4-hydroxy-3-(all-trans-polyprenyl)benzoate + 2 reduced [2Fe-2S]-[ferredoxin] + O2 + 2 H(+) = a 3,4-dihydroxy-5-(all-trans-polyprenyl)benzoate + 2 oxidized [2Fe-2S]-[ferredoxin] + H2O [RHEA:81195]
Other members. Genes: COQ8A (A0A1U7RLS1), COQ9 (A0A3Q0FJM7)
